Sulfur metabolism in Enterobius vermicularis

Class: Energy metabolism. Proteins placed by automatic annotation (unreviewed entries).

Other members. Genes: EVEC_LOCUS9189 (A0A0N4VG95)
